Organism: Seleniivibrio woodruffii. Proteins placed by automatic annotation (unreviewed entries).

Sub-pathway: 2-hydroxy-3-oxobutyl phosphate from D-ribulose 5-phosphate
Step 1 of 1: 3,4-dihydroxy-2-butanone-4-phosphate synthase (EC 4.1.99.12). Genes: ribB (C8D98_1948, A0A4R1K9J9)
  D-ribulose 5-phosphate = (2S)-2-hydroxy-3-oxobutyl phosphate + formate + H(+) [RHEA:18457]
Step 1 of 1: 3,4-dihydroxy-2-butanone-4-phosphate synthase (EC 4.1.99.12); GTP cyclohydrolase II (EC 3.5.4.25). Genes: ribBA (C8D98_1715, A0A4R1K8Y5)
  D-ribulose 5-phosphate = (2S)-2-hydroxy-3-oxobutyl phosphate + formate + H(+) [RHEA:18457]
  GTP + 4 H2O = 2,5-diamino-6-hydroxy-4-(5-phosphoribosylamino)-pyrimidine + formate + 2 phosphate + 3 H(+) [RHEA:23704]

Sub-pathway: 5-amino-6-(D-ribitylamino)uracil from GTP
Step 2 of 4: diaminohydroxyphosphoribosylaminopyrimidine deaminase (EC 3.5.4.26); 5-amino-6-(5-phosphoribosylamino)uracil reductase (EC 1.1.1.193). Genes: C8D98_1717 (A0A4R1K8Y6)
  2,5-diamino-6-hydroxy-4-(5-phosphoribosylamino)-pyrimidine + H2O + H(+) = 5-amino-6-(5-phospho-D-ribosylamino)uracil + NH4(+) [RHEA:21868]
  5-amino-6-(5-phospho-D-ribitylamino)uracil + NADP(+) = 5-amino-6-(5-phospho-D-ribosylamino)uracil + NADPH + H(+) [RHEA:17845]

Sub-pathway: riboflavin from 2-hydroxy-3-oxobutyl phosphate and 5-amino-6-(D-ribitylamino)uracil
Step 1 of 2: 6,7-dimethyl-8-ribityllumazine synthase (EC 2.5.1.78). Genes: ribH (C8D98_1714, A0A4R1K917)
  (2S)-2-hydroxy-3-oxobutyl phosphate + 5-amino-6-(D-ribitylamino)uracil = 6,7-dimethyl-8-(1-D-ribityl)lumazine + phosphate + 2 H2O + H(+) [RHEA:26152]

Pathway: riboflavin biosynthesis (cofactor biosynthesis) in Seleniivibrio woodruffii.
